Nitrogen metabolism - Blastococcus brunescens
KEGG pathway bbrg00910
Organism: Blastococcus brunescens (Prokaryotes > Bacteria > Actinomycetota > Blastococcus)
Projected from a reference pathway through KEGG orthologs, so not all of it need apply to this organism.
Class: Metabolism > Energy metabolism

The biological process of the nitrogen cycle is a complex interplay among different microorganisms catalyzing different reactions, where nitrogen is found in various oxidation states ranging from +5 in nitrate to -3 in ammonia. The core nitrogen cycle involves four reduction pathways and two oxidation pathways. Nitrogen fixation is the process of reducing atmospheric molecular nitrogen to ammonia, a biologically useful reduced form incorporated into amino acids and other vital compounds. The ability of fixing atmospheric nitrogen by the nitrogenase enzyme complex is present in restricted prokaryotes (diazotrophs). The other reduction pathways are assimilatory nitrate reduction and dissimilatory nitrate reduction both for conversion to ammonia, and denitrification. Denitrification is a respiration in which nitrate or nitrite is reduced as a terminal electron acceptor under low oxygen or anoxic conditions, producing gaseous nitrogen compounds (N2, NO and N2O) to the atmosphere. The two oxidation pathways are nitrification and anaerobic ammonium oxidation (anammox). Nitrification is the oxidation of ammonia (NH3) with oxygen into nitrite followed by the oxidation of nitrite into nitrate. The first step is performed by ammonia-oxidizing microorganisms (e.g., Nitrosomonas and Nitrosococcus) and the second step by nitrite-oxidizing microorganisms (e.g., Nitrobacter). Anammox is a biochemical process of oxidizing ammonium (NH4+) into dinitrogen gas (N2) using nitrite as an electron acceptor. It occurs in the anammoxosome, a membrane bound compartment inside the cytoplasm, of anammox bacteria (e.g., Planctomycetes).

Reactions
- Nitrate <=> Nitrite. Nitrite + Acceptor + H2O <=> Nitrate + Reduced acceptor (R00798, EC 1.7.99.-). Catalysed by assimilatory nitrate reductase catalytic subunit: U6N30_12980.
- Carbamoyl phosphate => Carbamate. ATP + Carbamate <=> ADP + Carbamoyl phosphate (R01395, EC 2.7.2.2). Catalysed by carbamate kinase: arcC (U6N30_31105).
- Ammonia => L-Glutamine. ATP + L-Glutamate + Ammonia <=> ADP + Orthophosphate + L-Glutamine (R00253, EC 6.3.1.2). Catalysed by glutamine synthetase: glnA (U6N30_10535), U6N30_14840, U6N30_19570, U6N30_19575.
- L-Glutamate <=> Ammonia. L-Glutamate + NADP+ + H2O <=> 2-Oxoglutarate + Ammonia + NADPH + H+ (R00248, EC 1.4.1.4). Catalysed by glutamate dehydrogenase (NADP+): gdhA (U6N30_27845).
- CO2 => HCO3-. HCO3- + H+ <=> CO2 + H2O (R10092, EC 4.2.1.1). Catalysed by carbonic anhydrase: U6N30_24960.
- 2-Nitropropane => Nitrite. Ethylnitronate + Oxygen + Reduced FMN <=> Acetaldehyde + Nitrite + FMN + H2O (R00025, EC 1.13.12.16). Catalysed by nitronate monooxygenase: U6N30_27610.

Other genes on the map
- U6N30_13030: MFS transporter [K02575]
